# Photosynthesis > photophosphorylation > cytochrome b6/f complex > assembly > CCB cytochrome b6 maturation system (system IV) > assembly factor (CCB1)

Organism: Olea europaea
Source: MapMan bin assignment (PLAZA 5.0)

Genes assigned to this bin (1):
- Oeu041974.1

Identifier: 1.1.2.9.1.1
Parent bin: Photosynthesis > photophosphorylation > cytochrome b6/f complex > assembly > CCB cytochrome b6 maturation system (system IV)
